Tricarboxylic acid cycle in Algisphaera agarilytica

Class: Carbohydrate metabolism. Proteins placed by automatic annotation (unreviewed entries).

Sub-pathway: (S)-malate from fumarate
Step 1 of 1: fumarate hydratase (EC 4.2.1.2). Genes: fumC (HNQ40_000023, A0A7X0H2S0)
  (S)-malate = fumarate + H2O [RHEA:12460]

Sub-pathway: isocitrate from oxaloacetate
Step 1 of 2: citrate synthase (unknown stereospecificity) (EC 2.3.3.16); citrate (Si)-synthase (EC 2.3.3.1). Genes: HNQ40_002213 (A0A7X0H6Y6)
  oxaloacetate + acetyl-CoA + H2O = citrate + CoA + H(+) [RHEA:16845]

Sub-pathway: succinate from succinyl-CoA (ligase route)
Step 1 of 1: succinate--CoA ligase (ADP-forming) (EC 6.2.1.5); succinate--CoA ligase (GDP-forming) (EC 6.2.1.4). Genes: sucC (HNQ40_000335, A0A7X0H675), sucD (HNQ40_000297, A0A7X0LJD6)
  succinate + ATP + CoA = succinyl-CoA + ADP + phosphate [RHEA:17661]
  GTP + succinate + CoA = succinyl-CoA + GDP + phosphate [RHEA:22120]
